Bacteroides salyersiae WAL9166

Carbohydrate-active enzymes of this genome, by CAZy family (locus or protein name [GenBank protein]).
Taxonomy ID: 291644
Lineage: cellular organisms; Bacteria; Pseudomonadati; FCB group; Bacteroidota/Chlorobiota group; Bacteroidota; Bacteroidia; Bacteroidales; Bacteroidaceae; Bacteroides
Glycoside Hydrolases (GH) in 223 proteins; GlycosylTransferases (GT) in 85 proteins; Polysaccharide Lyases (PL) in 28 proteins; Carbohydrate Esterases (CE) in 21 proteins; Carbohydrate-Binding Modules (CBM) in 31 proteins

GH2
  KQP71_19380 [UYU43087.1]
  KQP71_20740 (fragment) [UYU40734.1]
  KQP71_20710 [UYU40728.1]
  KQP71_05840 [UYU41971.1]
  KQP71_12595 [UYU39214.1]
  KQP71_08925 [UYU42548.1]
  KQP71_11370 [UYU38988.1]
  KQP71_04670 [UYU42965.1]
  KQP71_05485 [UYU41903.1]
  KQP71_20730 (fragment) [UYU40732.1]
  KQP71_14585 [UYU39585.1]
  KQP71_21235 [UYU40828.1]
  KQP71_02715 [UYU42954.1]
  KQP71_21210 [UYU40823.1]
  KQP71_00255 [UYU40936.1]
  KQP71_21265 [UYU40832.1]
  KQP71_10630 [UYU42847.1]
  KQP71_20655 [UYU40718.1]
  KQP71_13505 [UYU39379.1]
  KQP71_10625 [UYU43014.1]
  KQP71_10605 [UYU42844.1]
  KQP71_03725 [UYU41572.1]
  KQP71_04630 [UYU41744.1]
  KQP71_06010 [UYU42005.1]
  KQP71_20735 (fragment) [UYU40733.1]
GH2+CBM32
  KQP71_12140 [UYU43031.1]
  KQP71_03915 [UYU41609.1]
GH3
  KQP71_19710 [UYU43095.1]
  KQP71_21070 [UYU40795.1]
  KQP71_07300 [UYU42240.1]
  KQP71_03850 [UYU41596.1]
  KQP71_14470 [UYU39564.1]
  KQP71_03040 [UYU41446.1]
  KQP71_21150 [UYU40811.1]
  KQP71_19190 [UYU40452.1]
  KQP71_20020 [UYU40601.1]
  KQP71_11790 [UYU39067.1]
  KQP71_21145 [UYU40810.1]
  KQP71_12210 [UYU39145.1]
  KQP71_19205 [UYU40455.1]
  KQP71_09355 [UYU42625.1]
  KQP71_20535 [UYU40699.1]
GH13
  KQP71_04525 (PulA) [UYU41725.1]
  KQP71_07800 [UYU42335.1]
  KQP71_12850 [UYU39258.1]
  KQP71_05040 [UYU41819.1]
  KQP71_12825 [UYU39254.1]
GH15
  KQP71_15080 [UYU39678.1]
GH16+GH43
  KQP71_15625 [UYU39780.1]
GH18
  KQP71_19955 [UYU40589.1]
GH20
  KQP71_07305 [UYU42241.1]
  KQP71_13805 [UYU39437.1]
  KQP71_00250 [UYU40935.1]
  KQP71_00410 [UYU40964.1]
  KQP71_17220 [UYU40080.1]
  KQP71_11375 [UYU38989.1]
  KQP71_18945 [UYU40404.1]
  KQP71_04625 [UYU41743.1]
  KQP71_05055 [UYU41822.1]
  KQP71_19975 [UYU40593.1]
GH23
  KQP71_16545 [UYU39953.1]
  KQP71_14985 [UYU39661.1]
GH23+CBM50
  KQP71_11000 [UYU42915.1]
GH24
  KQP71_00740 [UYU41023.1]
GH25
  KQP71_16795 [UYU40001.1]
GH26
  KQP71_02700 [UYU41385.1]
GH28
  KQP71_15055 [UYU39674.1]
  KQP71_02670 [UYU41379.1]
  KQP71_16900 [UYU40022.1]
  KQP71_19635 [UYU40529.1]
  KQP71_19700 [UYU40542.1]
  KQP71_02660 [UYU41377.1]
  KQP71_10515 [UYU42830.1]
  KQP71_13605 [UYU39397.1]
GH29
  KQP71_20765 [UYU40738.1]
  KQP71_04675 [UYU41752.1]
GH30
  KQP71_08930 [UYU42549.1]
  KQP71_21140 [UYU40809.1]
GH31
  KQP71_10495 [UYU42826.1]
  KQP71_19890 [UYU40578.1]
  KQP71_20645 [UYU40717.1]
  KQP71_18180 [UYU40259.1]
GH32
  KQP71_07445 [UYU42265.1]
  KQP71_07430 [UYU42263.1]
GH33
  KQP71_13810 [UYU39438.1]
  KQP71_08700 [UYU42506.1]
GH35
  KQP71_19855 [UYU40571.1]
GH35+CBM32
  KQP71_15595 [UYU39775.1]
GH36
  KQP71_07505 [UYU42277.1]
  KQP71_03805 [UYU41587.1]
  KQP71_21110 [UYU40803.1]
  KQP71_07535 [UYU42283.1]
  KQP71_20720 [UYU40730.1]
GH38
  KQP71_12195 [UYU39142.1]
  KQP71_14590 [UYU39586.1]
GH39
  KQP71_05830 [UYU41969.1]
GH43
  KQP71_15700 [UYU39794.1]
  KQP71_19235 [UYU40461.1]
  KQP71_04585 [UYU41736.1]
  KQP71_15705 [UYU39795.1]
  KQP71_15635 [UYU43063.1]
  KQP71_04590 [UYU41737.1]
  KQP71_10530 [UYU42832.1]
  KQP71_03660 [UYU41560.1]
  KQP71_21225 [UYU40826.1]
GH43+CBM91
  KQP71_03910 [UYU41608.1]
  KQP71_09820 [UYU42703.1]
  KQP71_19650 [UYU40532.1]
GH51
  KQP71_15600 [UYU39776.1]
  KQP71_19185 [UYU40451.1]
  KQP71_15605 [UYU39777.1]
GH57
  KQP71_19145 [UYU40443.1]
GH65
  KQP71_07740 [UYU42323.1]
GH73+CBM50
  KQP71_09575 [UYU42664.1]
GH76
  KQP71_12220 [UYU39147.1]
  KQP71_18470 [UYU40312.1]
GH76+CBM6
  KQP71_12150 [UYU39134.1]
GH78
  KQP71_10440 [UYU42816.1]
  KQP71_10520 [UYU43009.1]
  KQP71_02725 [UYU41389.1]
GH78+GH33
  KQP71_10455 [UYU42819.1]
GH84
  KQP71_11550 [UYU39023.1]
  KQP71_19345 [UYU40482.1]
GH85
  KQP71_03435 [UYU41520.1]
  KQP71_14710 [UYU39609.1]
  KQP71_13815 [UYU39439.1]
  KQP71_05875 [UYU41978.1]
  KQP71_19330 [UYU40479.1]
  KQP71_11055 [UYU43019.1]
GH88
  KQP71_20825 [UYU40750.1]
  KQP71_19875 [UYU40575.1]
  KQP71_03655 [UYU41559.1]
  KQP71_02720 (fragment) [UYU41388.1]
GH89
  KQP71_16345 [UYU39915.1]
  KQP71_16325 [UYU39911.1]
  KQP71_19885 [UYU40577.1]
  KQP71_07295 [UYU42239.1]
GH92
  KQP71_12155 [UYU39135.1]
  KQP71_21135 [UYU40808.1]
  KQP71_00405 [UYU40963.1]
  KQP71_05820 [UYU41967.1]
  KQP71_19225 [UYU40459.1]
  KQP71_11040 [UYU42923.1]
  KQP71_19230 [UYU40460.1]
  KQP71_00205 [UYU40928.1]
  KQP71_21260 [UYU40831.1]
  KQP71_11025 [UYU42920.1]
  KQP71_20705 [UYU40727.1]
  KQP71_05855 [UYU41974.1]
GH95
  KQP71_14535 [UYU39577.1]
  KQP71_10470 [UYU42822.1]
  KQP71_19950 [UYU40588.1]
  KQP71_04665 [UYU41751.1]
  KQP71_19715 [UYU40544.1]
  KQP71_20700 [UYU40726.1]
GH97
  KQP71_05020 [UYU41815.1]
  KQP71_14885 [UYU39643.1]
  KQP71_11060 [UYU42926.1]
  KQP71_12225 [UYU39148.1]
  KQP71_15360 [UYU39729.1]
  KQP71_03920 [UYU41610.1]
  KQP71_15610 [UYU39778.1]
  KQP71_02710 [UYU41387.1]
GH105
  KQP71_18475 [UYU40313.1]
  KQP71_15645 [UYU39783.1]
  KQP71_20090 [UYU40615.1]
  KQP71_10680 [UYU42857.1]
  KQP71_10465 [UYU42821.1]
  KQP71_13120 [UYU39310.1]
  KQP71_13580 [UYU39394.1]
GH105+CBM32
  KQP71_18450 [UYU40308.1]
GH106
  KQP71_10620 [UYU42846.1]
  KQP71_13615 [UYU39399.1]
  KQP71_16850 [UYU40012.1]
GH109
  KQP71_08805 [UYU42525.1]
GH110
  KQP71_18170 [UYU40257.1]
GH117
  KQP71_20755 [UYU40737.1]
GH123
  KQP71_05445 [UYU41895.1]
GH125
  KQP71_14570 [UYU39584.1]
  KQP71_12215 [UYU39146.1]
GH127
  KQP71_10450 [UYU42818.1]
  KQP71_15620 [UYU39779.1]
GH128
  KQP71_15690 [UYU39792.1]
  KQP71_15740 [UYU39802.1]
GH130
  KQP71_02705 [UYU41386.1]
  KQP71_00400 [UYU40962.1]
GH133
  KQP71_19155 [UYU40445.1]
GH137+GH2+CBM57+CBM97
  KQP71_10635 [UYU42848.1]
GH138
  KQP71_10640 [UYU42849.1]
GH139
  KQP71_10610 [UYU42845.1]
GH140
  KQP71_10460 [UYU42820.1]
  KQP71_18095 [UYU40243.1]
GH141
  KQP71_10445 [UYU42817.1]
  KQP71_10500 [UYU42827.1]
GH143+GH142
  KQP71_10525 [UYU42831.1]
GH144
  KQP71_14475 [UYU39565.1]
GH146
  KQP71_00390 [UYU40960.1]
GH154
  KQP71_18455 [UYU40309.1]
  KQP71_03640 [UYU41556.1]
  KQP71_15630 [UYU39781.1]
GH163
  KQP71_20580 [UYU40708.1]
GH164
  KQP71_07480 [UYU42272.1]
GH171
  KQP71_08800 [UYU42524.1]
  KQP71_14390 [UYU39549.1]
  KQP71_14355 [UYU39542.1]
GH172
  KQP71_07440 [UYU42982.1]
GH182
  KQP71_21380 [UYU40854.1]
  KQP71_09940 [UYU42725.1]
GHnc
  KQP71_10265 [UYU42782.1]
  KQP71_03650 [UYU41558.1]
  KQP71_13570 (fragment) [UYU39392.1]
  KQP71_13560 (fragment) [UYU39390.1]
  KQP71_19980 [UYU40594.1]
GT1
  KQP71_16640 [UYU39971.1]
GT2
  KQP71_12405 [UYU39181.1]
  KQP71_01210 [UYU41107.1]
  KQP71_10350 [UYU42798.1]
  KQP71_17855 [UYU40200.1]
  KQP71_05685 [UYU41943.1]
  KQP71_15315 [UYU39721.1]
  KQP71_08030 [UYU42380.1]
  KQP71_20990 [UYU40780.1]
  KQP71_14040 [UYU39481.1]
  KQP71_17865 [UYU40202.1]
  KQP71_00625 [UYU41000.1]
  KQP71_05720 [UYU41950.1]
  KQP71_12640 [UYU39223.1]
  KQP71_12410 [UYU43034.1]
  KQP71_14370 [UYU39545.1]
  KQP71_20995 [UYU40781.1]
  KQP71_08865 [UYU42536.1]
  KQP71_17880 [UYU40205.1]
  KQP71_20955 [UYU40774.1]
  KQP71_20930 [UYU43106.1]
  KQP71_08015 [UYU42377.1]
  KQP71_05695 [UYU41945.1]
  KQP71_20975 [UYU40778.1]
  KQP71_16760 [UYU39994.1]
  KQP71_18080 [UYU40241.1]
  KQP71_17945 [UYU40216.1]
  KQP71_20980 [UYU40779.1]
  KQP71_02320 [UYU41317.1]
GT3
  KQP71_06130 [UYU42028.1]
GT4
  KQP71_03235 [UYU41483.1]
  KQP71_03250 [UYU41486.1]
  KQP71_02285 [UYU41310.1]
  KQP71_18715 [UYU40359.1]
  KQP71_18695 [UYU40355.1]
  KQP71_02310 [UYU41315.1]
  KQP71_12400 [UYU39180.1]
  KQP71_20920 [UYU40768.1]
  KQP71_10390 [UYU42806.1]
  KQP71_08045 [UYU42383.1]
  KQP71_03245 [UYU41485.1]
  KQP71_05700 [UYU41946.1]
  KQP71_13220 [UYU39329.1]
  KQP71_10370 (fragment) [UYU42802.1]
  KQP71_08035 (fragment) [UYU42381.1]
  KQP71_13210 [UYU39327.1]
  KQP71_10360 [UYU42800.1]
  KQP71_12010 [UYU39108.1]
  KQP71_19150 [UYU40444.1]
  KQP71_08020 [UYU42378.1]
  KQP71_07200 [UYU42223.1]
  KQP71_20950 (fragment) [UYU40773.1]
  KQP71_18710 [UYU40358.1]
  KQP71_05715 [UYU41949.1]
  KQP71_13205 [UYU39326.1]
  KQP71_08005 [UYU42375.1]
  KQP71_08040 [UYU42382.1]
  KQP71_17885 [UYU40206.1]
  KQP71_18725 [UYU40361.1]
  KQP71_11985 [UYU39103.1]
  KQP71_02330 [UYU41319.1]
GT5
  KQP71_19135 (fragment) [UYU40441.1]
GT11
  KQP71_20985 [UYU43107.1]
GT14
  KQP71_05690 [UYU41944.1]
GT19
  KQP71_10975 (LpxB) [UYU42910.1]
GT20
  KQP71_15075 [UYU39677.1]
GT26
  KQP71_00060 [UYU40902.1]
  KQP71_02215 [UYU41296.1]
GT28
  KQP71_21440 (MurG) [UYU40864.1]
GT30
  KQP71_05420 [UYU41890.1]
GT32
  KQP71_17940 [UYU43079.1]
GT35
  KQP71_06135 [UYU42029.1]
GT51
  KQP71_16455 (PbpC) [UYU39937.1]
  KQP71_12735 [UYU39239.1]
  KQP71_18025 (MtgA) [UYU40230.1]
GT119
  KQP71_01040 (RodA) [UYU41076.1]
  KQP71_21445 [UYU40865.1]
GT122
  KQP71_12000 [UYU39106.1]
GT128
  KQP71_13195 [UYU39324.1]
GTnc
  KQP71_03265 [UYU41489.1]
  KQP71_09915 [UYU42721.1]
  KQP71_17960 [UYU40219.1]
  KQP71_17925 [UYU40213.1]
  KQP71_11990 [UYU39104.1]
  KQP71_20910 [UYU40766.1]
PL1
  KQP71_10540 [UYU42834.1]
  KQP71_13550 [UYU39388.1]
  KQP71_16500 [UYU39946.1]
  KQP71_09615 [UYU42668.1]
  KQP71_10505 [UYU42828.1]
  KQP71_05540 [UYU41914.1]
  KQP71_10555 [UYU42837.1]
  KQP71_10405 [UYU42809.1]
PL1+CBM77
  KQP71_13950 [UYU39464.1]
PL8
  KQP71_03540 [UYU41538.1]
  KQP71_20760 [UYU43104.1]
  KQP71_20725 [UYU40731.1]
  KQP71_20695 [UYU40725.1]
  KQP71_20635 [UYU43102.1]
  KQP71_20615 [UYU43101.1]
PL10
  KQP71_11305 (PelA) [UYU38975.1]
PL11
  KQP71_20540 [UYU40700.1]
  KQP71_13510 [UYU39380.1]
  KQP71_13610 [UYU39398.1]
PL12
  KQP71_10385 [UYU42805.1]
PL27
  KQP71_15650 [UYU39784.1]
PL30
  KQP71_20630 [UYU40715.1]
  KQP71_19860 [UYU40572.1]
PL38
  KQP71_20545 (fragment) [UYU40701.1]
PL42
  KQP71_15640 [UYU39782.1]
PLnc
  KQP71_18720 [UYU40360.1]
  KQP71_18460 [UYU40310.1]
CE4
  KQP71_20295 [UYU40654.1]
CE7
  KQP71_19665 [UYU40535.1]
  KQP71_02665 [UYU41378.1]
  KQP71_20095 [UYU40616.1]
CE8
  KQP71_19750 [UYU40550.1]
  KQP71_20845 [UYU40754.1]
  KQP71_19170 [UYU40448.1]
  KQP71_10675 [UYU42856.1]
CE8+PL1
  KQP71_10565 [UYU42839.1]
CE11
  KQP71_19500 [UYU40506.1]
CE12
  KQP71_13480 [UYU39375.1]
CE12+CBM109
  KQP71_19175 [UYU40449.1]
CE12+CE12
  KQP71_09730 [UYU42689.1]
CE12+CE8
  KQP71_10665 [UYU42854.1]
CE19
  KQP71_10510 [UYU42829.1]
CE20
  KQP71_10615 [UYU43013.1]
  KQP71_17240 (fragment) [UYU40083.1]
  KQP71_12205 [UYU39144.1]
  KQP71_21155 [UYU40812.1]
CE20+GH105
  KQP71_13620 [UYU39400.1]
CBM6+CBM13
  KQP71_19200 [UYU40454.1]
CBM20+CBM20+GH77
  KQP71_08840 [UYU42532.1]
CBM32+CBM32+CBM32+CBM32
  KQP71_12120 [UYU39129.1]
CBM35
  KQP71_10275 [UYU42784.1]
CBM35+GH2
  KQP71_12200 [UYU39143.1]
CBM50
  KQP71_06995 [UYU42185.1]
  KQP71_09135 [UYU42589.1]
CBM50+CBM50+CBM50
  KQP71_06345 [UYU42070.1]
CBM51
  KQP71_14655 [UYU39599.1]
CBM62
  KQP71_19050 [UYU40424.1]
CBM89
  KQP71_13555 [UYU39389.1]
CBM93+GH33
  KQP71_17215 [UYU40079.1]
CBM98+CBM48+GH13
  KQP71_07775 [UYU42330.1]
CBM105
  KQP71_05945 [UYU41992.1]
CBMnc+GH3
  KQP71_12130 [UYU39131.1]